Protein modification > cysteine disulfide formation > chloroplast > thiol-disulfide oxidoreductase (LTO1)
Chenopodium quinoa, MapMan bin assignment (MapMan store resource 546)

Identifier: 18.12.2.1
Parent bin: Protein modification > cysteine disulfide formation > chloroplast

Genes assigned to this bin (2):
- aur62029896-ra
- aur62033809-ra
